Pathway: Tryptophan metabolism - Stomatobaculum sp. F0698
KEGG pathway stom00380
Organism: Stomatobaculum sp. F0698 (Prokaryotes > Bacteria > Clostridia > Stomatobaculum)
Genes are placed on KEGG's reference pathway by orthology. The organism may not use every step.
Class: Metabolism > Amino acid metabolism

## Reactions
* Indole-3-acetaldehyde => Indole-3-acetate. Indole-3-acetaldehyde + NAD+ + H2O <=> Indole-3-acetate + NADH + H+ (R02678, EC 1.2.1.3). Catalysed by aldehyde dehydrogenase (NAD+): QU660_03185.
* Acetoacetyl-CoA => Acetyl-CoA. 2 Acetyl-CoA <=> CoA + Acetoacetyl-CoA (R00238, EC 2.3.1.9). Catalysed by acetyl-CoA C-acetyltransferase: QU660_00685.
* 5-Hydroxyindoleacetaldehyde => 5-Hydroxyindoleacetate. 5-Hydroxyindoleacetaldehyde + NAD+ + H2O <=> 5-Hydroxyindoleacetate + H+ + NADH (R04903, EC 1.2.1.3). Catalysed by aldehyde dehydrogenase (NAD+): QU660_03185.
